# One carbon pool by folate - Alienimonas californiensis
KEGG pathway acaf00670
Organism: Alienimonas californiensis (Prokaryotes > Bacteria > Planctomycetota > Alienimonas)
Derived from the reference map by orthology, which does not show that the pathway is active here.
Class: Metabolism > Metabolism of cofactors and vitamins

[C1-unit interconversion, prokaryotes (module M00140, partly present)]
Step 1: Tetrahydrofolate <=> 5,10-Methylenetetrahydrofolate. 5,10-Methylenetetrahydrofolate + Glycine + H2O <=> Tetrahydrofolate + L-Serine (R00945, EC 2.1.2.1). Catalysed by glycine hydroxymethyltransferase: glyA (CA12_40090).
Step 2: 5,10-Methylenetetrahydrofolate <=> 5,10-Methenyltetrahydrofolate. 5,10-Methylenetetrahydrofolate + NADP+ <=> 5,10-Methenyltetrahydrofolate + NADPH (R01220, EC 1.5.1.5). Catalysed by methylenetetrahydrofolate/methylenetetrahydromethanopterin dehydrogenase (NADP+): mtdA (CA12_34250); methylenetetrahydrofolate dehydrogenase (NADP+) / methenyltetrahydrofolate cyclohydrolase: folD (CA12_17050).
Step 3: 5,10-Methenyltetrahydrofolate <=> 10-Formyltetrahydrofolate. 5,10-Methenyltetrahydrofolate + H2O <=> 10-Formyltetrahydrofolate + H+ (R01655, EC 3.5.4.9). Catalysed by methylenetetrahydrofolate dehydrogenase (NADP+) / methenyltetrahydrofolate cyclohydrolase: folD.
Step 4: 10-Formyltetrahydrofolate <=> Tetrahydrofolate. Reaction R00943. No gene is listed for this step.

[Further reactions]
5-Methyltetrahydrofolate <=> Tetrahydrofolate. 5-Methyltetrahydrofolate + L-Homocysteine <=> Tetrahydrofolate + L-Methionine (R00946, EC 2.1.1.13). Catalysed by 5-methyltetrahydrofolate--homocysteine methyltransferase: metH (CA12_01440).
Tetrahydrofolate <=> 5,10-Methylenetetrahydrofolate. [Protein]-S8-aminomethyldihydrolipoyllysine + Tetrahydrofolate <=> Dihydrolipoylprotein + 5,10-Methylenetetrahydrofolate + Ammonia (R04125, EC 2.1.2.10). Catalysed by glycine cleavage system T protein (aminomethyltransferase): gcvT (CA12_39500).
5,10-Methylenetetrahydrofolate <=> Tetrahydrofolate. 5,10-Methylenetetrahydrofolate + dUMP + NADPH + H+ <=> Tetrahydrofolate + dTMP + NADP+ (R06613, EC 2.1.1.148). Catalysed by thymidylate synthase (FAD): thyX (CA12_03780).
5,10-Methylenetetrahydrofolate => 5-Methyltetrahydrofolate. 5-Methyltetrahydrofolate + NAD+ <=> 5,10-Methylenetetrahydrofolate + NADH + H+ (R07168, EC 1.5.1.54). Catalysed by methylenetetrahydrofolate reductase (NADH): metF (CA12_01450).
5,10-Methenyltetrahydrofolate => Folinic acid. Folinic acid <=> 5,10-Methenyltetrahydrofolate + H2O (R02300, EC 2.1.2.10). Catalysed by glycine cleavage system T protein (aminomethyltransferase): gcvT.
Folinic acid => 5,10-Methenyltetrahydrofolate. ATP + Folinic acid + H+ <=> ADP + Orthophosphate + 5,10-Methenyltetrahydrofolate (R02301, EC 6.3.3.2). Catalysed by 5-formyltetrahydrofolate cyclo-ligase: CA12_20470.
5,10-Methenyltetrahydrofolate => Tetrahydrofolate. 5'-Phosphoribosylglycinamide + 5,10-Methenyltetrahydrofolate + H2O <=> 5'-Phosphoribosyl-N-formylglycinamide + Tetrahydrofolate (R04326, EC 2.1.2.2). Catalysed by phosphoribosylglycinamide formyltransferase 1: purN (CA12_20910).
10-Formyltetrahydrofolate => Tetrahydrofolate. 10-Formyltetrahydrofolate + H2O <=> Formate + Tetrahydrofolate (R00944, EC 3.5.1.10). Catalysed by formyltetrahydrofolate deformylase: purU (CA12_26290).
10-Formyltetrahydrofolate => Tetrahydrofolate. L-Methionyl-tRNA + 10-Formyltetrahydrofolate <=> Tetrahydrofolate + N-Formylmethionyl-tRNA (R03940, EC 2.1.2.9). Catalysed by methionyl-tRNA formyltransferase: fmt (CA12_20220).
10-Formyltetrahydrofolate <=> Tetrahydrofolate. 10-Formyltetrahydrofolate + 5'-Phosphoribosylglycinamide <=> Tetrahydrofolate + 5'-Phosphoribosyl-N-formylglycinamide (R04325, EC 2.1.2.2). Catalysed by phosphoribosylglycinamide formyltransferase 1: purN.
10-Formyltetrahydrofolate <=> Tetrahydrofolate. 10-Formyltetrahydrofolate + 1-(5'-Phosphoribosyl)-5-amino-4-imidazolecarboxamide <=> Tetrahydrofolate + 1-(5'-Phosphoribosyl)-5-formamido-4-imidazolecarboxamide (R04560, EC 2.1.2.3). Catalysed by phosphoribosylaminoimidazolecarboxamide formyltransferase / IMP cyclohydrolase: purH (CA12_04360).

[Modules complete in this genome]
Glycine cleavage system (M00621)
